Organism: Salsuginibacillus halophilus. Proteins placed by automatic annotation (unreviewed entries).

Sub-pathway: AMP from ADP
Step 1 of 1: adenylate kinase (EC 2.7.4.3). Genes: adk (B0H94_11422, A0A2P8H8J5)
  AMP + ATP = 2 ADP [RHEA:12973]

Sub-pathway: AMP from adenine
Step 1 of 1: adenine phosphoribosyltransferase (EC 2.4.2.7). Genes: apt (B0H94_107114, A0A2P8HFV3)
  AMP + diphosphate = 5-phospho-alpha-D-ribose 1-diphosphate + adenine [RHEA:16609]

Pathway: AMP biosynthesis via salvage pathway (purine metabolism) in Salsuginibacillus halophilus.
